3,4',5-trihydroxystilbene biosynthesis in Capsicum annuum

Class: Phytoalexin biosynthesis. Proteins placed by automatic annotation (unreviewed entries).

Sub-pathway: 3,4',5-trihydroxystilbene from trans-4-coumarate
Step 1 of 2: 4-coumarate--CoA ligase (EC 6.2.1.12). Genes: T459_00968 (A0A1U8GK96), T459_24969 (A0A2G2YJI1), T459_18680 (A0A2G2YZH8)
  (E)-4-coumarate + ATP + CoA = (E)-4-coumaroyl-CoA + AMP + diphosphate [RHEA:19641]
Step 1 of 2: 4-coumarate--CoA ligase (EC 6.2.1.12). Genes: T459_33169 (A0A2G2XZP2)
  (E)-4-coumarate + ATP + CoA = (E)-4-coumaroyl-CoA + AMP + diphosphate [RHEA:19641]
  (E)-4-coumarate + ATP + H(+) = (E)-4-coumaroyl-AMP + diphosphate [RHEA:72419]
  (E)-4-coumaroyl-AMP + CoA = (E)-4-coumaroyl-CoA + AMP + H(+) [RHEA:72423]

Not placed at a step:
Member: long-chain-fatty-acid--CoA ligase (EC 6.2.1.3). Genes: B5LAV6, T459_21978 (A0A1U8DTA1), T459_32996 (A0A1U8F7R4), T459_11853 (A0A1U8GFG2), T459_31784 (A0A2G2Y3T9), T459_31781 (A0A2G2Y3Y7), T459_08097 (A0A2G2ZVK5), T459_00144 (A0A2G3ADD4), T459_03936 (A0A2G3AP93)
  a long-chain fatty acid + ATP + CoA = a long-chain fatty acyl-CoA + AMP + diphosphate [RHEA:15421]
Member: acetate--CoA ligase (EC 6.2.1.1). Genes: T459_07227 (A0A2G3AD03)
  acetate + ATP + CoA = acetyl-CoA + AMP + diphosphate [RHEA:23176]
Other members. Genes: B5LAS5, B5LAV7, Q946Z2, 4CL (Q9FQY7), T459_28675 (A0A1U8ELY2), T459_29617 (A0A1U8ER64), T459_31111 (A0A1U8F3W0), T459_04398 (A0A1U8FHB7), T459_09338 (A0A1U8FIW0), T459_07052 (A0A1U8FQ18), T459_06178 (A0A1U8FXE8), T459_06182 (A0A1U8G2C8), T459_33357 (A0A1U8G476), T459_34913 (A0A1U8GHA4), T459_14754 (A0A1U8GN17), T459_01009 (A0A1U8GN60), T459_11511 (A0A1U8GQF7), T459_34067 (A0A2G2XX77), T459_29702 (A0A2G2Y696), T459_30530 (A0A2G2Y8K9), T459_31463 (A0A2G2YB99), T459_24357 (A0A2G2YV04), T459_19479 (A0A2G2Z1Q5), T459_19747 (A0A2G2Z2Y6), T459_09786 (A0A2G3A0E4), T459_10050 (A0A2G3A141), T459_10333 (A0A2G3A1W4), T459_10634 (A0A2G3A2T3), T459_10863 (A0A2G3A3F1), T459_10910 (A0A2G3A3J5), T459_04329 (A0A2G3A4P3), T459_04331 (A0A2G3A4S3), T459_04394 (A0A2G3A519), T459_05041 (A0A2G3A6U0), T459_05962 (A0A2G3A9D1), T459_05964 (A0A2G3A9I7), T459_06175 (A0A2G3A9X6), T459_06180 (A0A2G3AA07), T459_01514 (A0A2G3AHB9), T459_01515 (A0A2G3AHI6), T459_02739 (A0A2G3AKT2), T459_03114 (A0A2G3ALX6), T459_03658 (A0A2G3ANG8), T459_03650 (A0A2G3ANH7)
